Gluconeogenesis in Mucilaginibacter pineti

Class: Carbohydrate biosynthesis. Proteins placed by automatic annotation (unreviewed entries).

Member: glucose-6-phosphate isomerase (EC 5.3.1.9). Genes: pgi (SAMN05216464_106215, A0A1G7D2X5)
  alpha-D-glucose 6-phosphate = beta-D-fructose 6-phosphate [RHEA:11816]
Member: triose-phosphate isomerase (EC 5.3.1.1). Genes: tpiA (SAMN05216464_101830, A0A1G6V1T5)
  D-glyceraldehyde 3-phosphate = dihydroxyacetone phosphate [RHEA:18585]
Member: phosphoenolpyruvate carboxykinase (ATP) (EC 4.1.1.49). Genes: pckA (SAMN05216464_101668, A0A1G6UJ30)
  oxaloacetate + ATP = phosphoenolpyruvate + ADP + CO2 [RHEA:18617]
